L-leucine biosynthesis in Xanthomonas populi

Class: Amino-acid biosynthesis. Proteins placed by automatic annotation (unreviewed entries).

Sub-pathway: L-leucine from 3-methyl-2-oxobutanoate
Step 1 of 4: 2-isopropylmalate synthase (EC 2.3.3.13). Genes: leuA (XpopCFBP1817_02810, A0A2S7F132)
  3-methyl-2-oxobutanoate + acetyl-CoA + H2O = (2S)-2-isopropylmalate + CoA + H(+) [RHEA:21524]
Step 2 of 4: 3-isopropylmalate dehydratase (EC 4.2.1.33). Genes: leuC (XpopCFBP1817_02835, A0A2S7F100), leuD (XpopCFBP1817_02830, A0A2S7F111)
  (2R,3S)-3-isopropylmalate = (2S)-2-isopropylmalate [RHEA:32287]
Step 3 of 4: 3-isopropylmalate dehydrogenase (EC 1.1.1.85). Genes: leuB (XpopCFBP1817_02820, A0A2S7F155)
  (2R,3S)-3-isopropylmalate + NAD(+) = 4-methyl-2-oxopentanoate + CO2 + NADH [RHEA:32271]
Step 4 of 4: branched-chain-amino-acid transaminase (EC 2.6.1.42). Genes: XpopCFBP1817_14510 (A0A2S7EM09)
  L-leucine + 2-oxoglutarate = 4-methyl-2-oxopentanoate + L-glutamate [RHEA:18321]
  L-isoleucine + 2-oxoglutarate = (S)-3-methyl-2-oxopentanoate + L-glutamate [RHEA:24801]
  L-valine + 2-oxoglutarate = 3-methyl-2-oxobutanoate + L-glutamate [RHEA:24813]
